# External stimuli response > toxic compounds > arsenic > glutathione-mediated detoxification

Organism: Physcomitrium patens
Source: MapMan bin assignment (MapMan store resource 542)

External stimuli response > toxic compounds > arsenic > glutathione-mediated detoxification > class lambda glutathione S-transferase (2):
- pp3c10_15380v3.1
- pp3c4_26900v3.1

Identifier: 26.7.2.3
Parent bin: External stimuli response > toxic compounds > arsenic
Child terms with annotated genes: External stimuli response > toxic compounds > arsenic > glutathione-mediated detoxification > class lambda glutathione S-transferase (2)
